Pathway: Histidine metabolism - Gordonia jinghuaiqii
KEGG pathway gji00340
Organism: Gordonia jinghuaiqii (Prokaryotes > Bacteria > Actinomycetota > Gordonia)
Projected from a reference pathway through KEGG orthologs, so not all of it need apply to this organism.
Class: Metabolism > Amino acid metabolism

## Histidine biosynthesis, PRPP => histidine (module M00026, complete in this genome)
1. 5-Phospho-alpha-D-ribose 1-diphosphate <=> 1-(5-Phospho-D-ribosyl)-ATP. 1-(5-Phospho-D-ribosyl)-ATP + Diphosphate <=> ATP + 5-Phospho-alpha-D-ribose 1-diphosphate (R01071, EC 2.4.2.17). Catalysed by ATP phosphoribosyltransferase: H1R19_11795.
2. 1-(5-Phospho-D-ribosyl)-ATP => Phosphoribosyl-AMP. 1-(5-Phospho-D-ribosyl)-ATP + H2O <=> Phosphoribosyl-AMP + Diphosphate (R04035, EC 3.6.1.31). Catalysed by phosphoribosyl-ATP pyrophosphohydrolase: H1R19_11790.
3. Phosphoribosyl-AMP => 5-(5-Phospho-D-ribosylaminoformimino)-1-(5-phosphoribosyl)-imidazole-4-carboxamide. Phosphoribosyl-AMP + H2O <=> 5-(5-Phospho-D-ribosylaminoformimino)-1-(5-phosphoribosyl)-imidazole-4-carboxamide (R04037, EC 3.5.4.19). Catalysed by phosphoribosyl-AMP cyclohydrolase: hisI (H1R19_14240).
4. 5-(5-Phospho-D-ribosylaminoformimino)-1-(5-phosphoribosyl)-imidazole-4-carboxamide <=> N-(5'-Phospho-D-1'-ribulosylformimino)-5-amino-1-(5''-phospho-D-ribosyl)-4-imidazolecarboxamide (R04640, EC 5.3.1.16). Catalysed by phosphoribosyl isomerase A: priA (H1R19_14255).
5. N-(5'-Phospho-D-1'-ribulosylformimino)-5-amino-1-(5''-phospho-D-ribosyl)-4-imidazolecarboxamide => D-erythro-1-(Imidazol-4-yl)glycerol 3-phosphate. N-(5'-Phospho-D-1'-ribulosylformimino)-5-amino-1-(5''-phospho-D-ribosyl)-4-imidazolecarboxamide + L-Glutamine <=> D-erythro-1-(Imidazol-4-yl)glycerol 3-phosphate + 1-(5'-Phosphoribosyl)-5-amino-4-imidazolecarboxamide + L-Glutamate (R04558, EC 4.3.2.10). Catalysed by imidazole glycerol-phosphate synthase subunit HisF: hisF (H1R19_14245); imidazole glycerol-phosphate synthase subunit HisH: hisH (H1R19_14265).
6. D-erythro-1-(Imidazol-4-yl)glycerol 3-phosphate => 3-(Imidazol-4-yl)-2-oxopropyl phosphate. D-erythro-1-(Imidazol-4-yl)glycerol 3-phosphate <=> 3-(Imidazol-4-yl)-2-oxopropyl phosphate + H2O (R03457, EC 4.2.1.19). Catalysed by imidazoleglycerol-phosphate dehydratase: hisB (H1R19_14270).
7. 3-(Imidazol-4-yl)-2-oxopropyl phosphate <=> L-Histidinol phosphate. L-Histidinol phosphate + 2-Oxoglutarate <=> 3-(Imidazol-4-yl)-2-oxopropyl phosphate + L-Glutamate (R03243, EC 2.6.1.9). Catalysed by histidinol-phosphate aminotransferase: hisC (H1R19_01425), H1R19_06530, H1R19_14275, H1R19_14965.
8. L-Histidinol phosphate => L-Histidinol. L-Histidinol phosphate + H2O <=> L-Histidinol + Orthophosphate (R03013, EC 3.1.3.15). Catalysed by histidinol-phosphatase: hisN (H1R19_16725).
9. L-Histidinol => L-Histidinal. L-Histidinol + NAD+ <=> L-Histidinal + NADH + H+ (R03012, EC 1.1.1.23). Catalysed by histidinol dehydrogenase: hisD (H1R19_14280).
10. L-Histidinal => L-Histidine. L-Histidinal + H2O + NAD+ <=> L-Histidine + NADH + H+ (R01163, EC 1.1.1.23). Catalysed by histidinol dehydrogenase: hisD.

## Further reactions
* L-Histidine => Hercynine. L-Histidine + 3 S-Adenosyl-L-methionine + H+ <=> Hercynine + 3 S-Adenosyl-L-homocysteine (R01169, EC 2.1.1.44). Catalysed by L-histidine Nalpha-methyltransferase: egtD (H1R19_02530).
* S-(Hercyn-2-yl)-L-cysteine S-oxide => Ergothioneine. S-(Hercyn-2-yl)-L-cysteine S-oxide + Reduced acceptor <=> Ergothioneine + Pyruvate + Ammonia + Acceptor (R11023, EC 4.4.1.36). Catalysed by hercynylcysteine S-oxide lyase: H1R19_22965.
* Imidazole-4-acetaldehyde => Imidazole-4-acetate. Imidazole-4-acetaldehyde + NAD+ + H2O <=> Imidazole-4-acetate + NADH + H+ (R04065, EC 1.2.1.3). Catalysed by aldehyde dehydrogenase (NAD+): H1R19_00420, H1R19_02850, H1R19_03215, H1R19_04230, H1R19_06275, H1R19_06635, H1R19_07780, H1R19_18165, H1R19_18245, H1R19_19945, H1R19_21120.
* N-Methylhistamine => Methylimidazole acetaldehyde. N-Methylhistamine + H2O + Oxygen <=> Methylimidazole acetaldehyde + Ammonia + Hydrogen peroxide (R04674, EC 1.4.3.4). Catalysed by monoamine oxidase: H1R19_01290, H1R19_09630.

## Modules complete in this genome
* Histidine biosynthesis, PRPP => histidine (M00026)
